Valine, leucine and isoleucine biosynthesis - Flagellimonas aurea
KEGG pathway faw00290
Organism: Flagellimonas aurea (Prokaryotes > Bacteria > Bacteroidota > Flagellimonas)
Genes are placed on KEGG's reference pathway by orthology. The organism may not use every step.
Only part of this genome's gene assignments is listed here.
Class: Metabolism > Amino acid metabolism

Valine/isoleucine biosynthesis, pyruvate => valine / 2-oxobutanoate => isoleucine (module M00019, complete in this genome):
1) Pyruvate => (S)-2-Acetolactate. (S)-2-Acetolactate + CO2 <=> 2 Pyruvate (R00226, EC 2.2.1.6). Catalysed by acetolactate synthase I/III small subunit: ilvN (ABWH94_12490).
2) (S)-2-Acetolactate <=> 3-Hydroxy-3-methyl-2-oxobutanoic acid (R05071, EC 1.1.1.86). Catalysed by ketol-acid reductoisomerase: ilvC (ABWH94_12495).
3) 3-Hydroxy-3-methyl-2-oxobutanoic acid <=> (R)-2,3-Dihydroxy-3-methylbutanoate. (R)-2,3-Dihydroxy-3-methylbutanoate + NADP+ <=> 3-Hydroxy-3-methyl-2-oxobutanoic acid + NADPH + H+ (R04440, EC 1.1.1.86). Catalysed by ketol-acid reductoisomerase: ilvC.
* Alternative to steps 2-3: (S)-2-Acetolactate => (R)-2,3-Dihydroxy-3-methylbutanoate. (R)-2,3-Dihydroxy-3-methylbutanoate + NADP+ <=> (S)-2-Acetolactate + NADPH + H+ (R04439, EC 1.1.1.86). Catalysed by ketol-acid reductoisomerase: ilvC.
4) (R)-2,3-Dihydroxy-3-methylbutanoate => 3-Methyl-2-oxobutanoic acid. (R)-2,3-Dihydroxy-3-methylbutanoate <=> 3-Methyl-2-oxobutanoic acid + H2O (R04441, EC 4.2.1.9). Catalysed by dihydroxy-acid dehydratase: ilvD (ABWH94_12475).
5) 3-Methyl-2-oxobutanoic acid => L-Valine. L-Valine + 2-Oxoglutarate <=> 3-Methyl-2-oxobutanoic acid + L-Glutamate (R01214, EC 2.6.1.42). Catalysed by branched-chain amino acid aminotransferase: ABWH94_14110.
6) New starting compound: 2-Oxobutanoate => (S)-2-Aceto-2-hydroxybutanoate. Pyruvate + 2-Oxobutanoate <=> (S)-2-Aceto-2-hydroxybutanoate + CO2 (R08648, EC 2.2.1.6). Catalysed by acetolactate synthase I/III small subunit: ilvN.
7) (S)-2-Aceto-2-hydroxybutanoate <=> (R)-3-Hydroxy-3-methyl-2-oxopentanoate (R05069, EC 1.1.1.86). Catalysed by ketol-acid reductoisomerase: ilvC.
8) (R)-3-Hydroxy-3-methyl-2-oxopentanoate <=> (R)-2,3-Dihydroxy-3-methylpentanoate. (R)-2,3-Dihydroxy-3-methylpentanoate + NADP+ <=> (R)-3-Hydroxy-3-methyl-2-oxopentanoate + NADPH + H+ (R05068, EC 1.1.1.86). Catalysed by ketol-acid reductoisomerase: ilvC.
9) (R)-2,3-Dihydroxy-3-methylpentanoate => (S)-3-Methyl-2-oxopentanoic acid. (R)-2,3-Dihydroxy-3-methylpentanoate <=> (S)-3-Methyl-2-oxopentanoic acid + H2O (R05070, EC 4.2.1.9). Catalysed by dihydroxy-acid dehydratase: ilvD.
10) (S)-3-Methyl-2-oxopentanoic acid => L-Isoleucine. L-Isoleucine + 2-Oxoglutarate <=> (S)-3-Methyl-2-oxopentanoic acid + L-Glutamate (R02199, EC 2.6.1.42). Catalysed by branched-chain amino acid aminotransferase: ABWH94_14110.

Leucine biosynthesis, 2-oxoisovalerate => 2-oxoisocaproate (module M00432, complete in this genome):
1) 3-Methyl-2-oxobutanoic acid + Acetyl-CoA => alpha-Isopropylmalate. alpha-Isopropylmalate + CoA <=> Acetyl-CoA + 3-Methyl-2-oxobutanoic acid + H2O (R01213, EC 2.3.3.13). Catalysed by 2-isopropylmalate synthase: ABWH94_11835.
2) alpha-Isopropylmalate <=> (2R,3S)-3-Isopropylmalate. alpha-Isopropylmalate <=> 2-Isopropylmaleate + H2O (R03968, EC 4.2.1.33). Catalysed by 3-isopropylmalate/(R)-2-methylmalate dehydratase large subunit: leuC (ABWH94_12525); 3-isopropylmalate/(R)-2-methylmalate dehydratase small subunit: leuD (ABWH94_12520). Then: (2R,3S)-3-Isopropylmalate <=> 2-Isopropylmaleate + H2O (R04001, EC 4.2.1.33). Catalysed by 3-isopropylmalate/(R)-2-methylmalate dehydratase large subunit: leuC; 3-isopropylmalate/(R)-2-methylmalate dehydratase small subunit: leuD.
3) (2R,3S)-3-Isopropylmalate => 4-Methyl-2-oxopentanoate. (2R,3S)-3-Isopropylmalate + NAD+ <=> (2S)-2-Isopropyl-3-oxosuccinate + NADH + H+ (R04426, EC 1.1.1.85). Catalysed by 3-isopropylmalate dehydrogenase: leuB (ABWH94_11830), leuB (ABWH94_12510). Then: 4-Methyl-2-oxopentanoate + CO2 <=> (2S)-2-Isopropyl-3-oxosuccinate (R01652). Non-enzymatic.

Isoleucine biosynthesis, pyruvate => 2-oxobutanoate (module M00535, complete in this genome):
1) Pyruvate => (R)-2-Methylmalate. Reaction R07399.
2) (R)-2-Methylmalate => 2-Methylmaleate. (R)-2-Methylmalate <=> 2-Methylmaleate + H2O (R03896, EC 4.2.1.35). Catalysed by 3-isopropylmalate/(R)-2-methylmalate dehydratase large subunit: leuC; 3-isopropylmalate/(R)-2-methylmalate dehydratase small subunit: leuD.
3) 2-Methylmaleate => D-erythro-3-Methylmalate. 2-Methylmaleate + H2O <=> D-erythro-3-Methylmalate (R03898, EC 4.2.1.35). Catalysed by 3-isopropylmalate/(R)-2-methylmalate dehydratase large subunit: leuC; 3-isopropylmalate/(R)-2-methylmalate dehydratase small subunit: leuD.
4) D-erythro-3-Methylmalate => 2-Oxobutanoate. 2-Oxobutanoate + CO2 + NADH + H+ <=> D-erythro-3-Methylmalate + NAD+ (R00994, EC 1.1.1.85). Catalysed by 3-isopropylmalate dehydrogenase: leuB.

Further reactions:
* L-Threonine => 2-Oxobutanoate. L-Threonine <=> 2-Oxobutanoate + Ammonia (R00996, EC 4.3.1.19). Catalysed by threonine dehydratase: ilvA (ABWH94_12500).
* L-Leucine <=> 4-Methyl-2-oxopentanoate. L-Leucine + 2-Oxoglutarate <=> 4-Methyl-2-oxopentanoate + L-Glutamate (R01090, EC 2.6.1.42). Catalysed by branched-chain amino acid aminotransferase: ABWH94_14110.

Modules complete in this genome:
* Valine/isoleucine biosynthesis, pyruvate => valine / 2-oxobutanoate => isoleucine (M00019)
* Isoleucine biosynthesis, pyruvate => 2-oxobutanoate (M00535)
* Isoleucine biosynthesis, threonine => 2-oxobutanoate => isoleucine (M00570)
* Leucine biosynthesis, 2-oxoisovalerate => 2-oxoisocaproate (M00432)
